Type IVB secretion/DNA transfer system in Chondrinema litorale WSW3-B12

Genome GCF_026250525.1 (Bacteroidota); 1 of 7 orthologous groups present.

- DotG, Type IVB secretion/DNA transfer system protein DotG/IcmE, contains pentapeptide repeats (COG1357): OQ292_RS30480 (WP_284688067.1, 191 aa), OQ292_RS31010 (WP_284688005.1, 534 aa), OQ292_RS32895 (WP_284688359.1, 270 aa)
Not found in this genome: DotC (COG6034), DotD (COG6035), DotE (COG6036), DotF (COG6037), DotH (COG6038), DotN (COG6039)
